L-phenylalanine degradation in Devosia limi DSM 17137

Class: Amino-acid degradation. Proteins placed by automatic annotation (unreviewed entries).

Other members. Genes: VW29_02190 (A0A0F5LW36), VW29_00605 (A0A0F5LYS4)
